Methylamine degradation in Amycolatopsis sulphurea

Class: One-carbon metabolism. Proteins placed by automatic annotation (unreviewed entries).

Other members. Genes: ATK36_2154 (A0A2A9F715)
